# Vancomycin resistance - Streptomyces cynarae
KEGG pathway scyn01502
Organism: Streptomyces cynarae (Prokaryotes > Bacteria > Actinomycetota > Streptomyces)
Derived from the reference map by orthology, which does not show that the pathway is active here.
Class: Human Diseases > Drug resistance: antimicrobial

[Genes]
  N8I84_07585: M15 family metallopeptidase [K08641; EC 3.4.13.22]
  N8I84_28150: D-alanine--D-alanine ligase [K01921; EC 6.3.2.4]
  alr (N8I84_24165): alanine racemase [K01775; EC 5.1.1.1]
  murF (N8I84_11655): UDP-N-acetylmuramoyl-tripeptide--D-alanyl-D-alanine ligase [K01929; EC 6.3.2.10]
  mraY (N8I84_11650): phospho-N-acetylmuramoyl-pentapeptide-transferase [K01000; EC 2.7.8.13]
  murG (N8I84_11635): undecaprenyldiphospho-muramoylpentapeptide beta-N-acetylglucosaminyltransferase [K02563; EC 2.4.1.227]
  N8I84_12435: endonuclease/exonuclease/phosphatase family protein [K18353]
